Target: MAG
Organism: Homo sapiens
Evidence: text mining, prediction, high-throughput screens or automatic expansion of pathway diagrams; not curated as such by hand
Identifier: P20916
Protein name: Myelin-associated glycoprotein

Text-mined or predicted regulation:
1. Transcription factors without a cited paper, each regulates transcription of MAG: CEBPA, CTCF, EGR1, ESR1, FOXA1, HNF4A, MITF, RUNX1, TAL1 [PAZAR, DoRothEA confidence D]; HINFP, IRF9, TEAD2 [ReMap, DoRothEA confidence D]; MYC [ENCODE-proximal]; TFAP2C [JASPAR, PAZAR, DoRothEA confidence C]